Organism: Secale cereale
Source: MapMan bin assignment (PLAZA 5.0)

Genes assigned to this bin (7):
GWHGASIY000800, GWHGASIY001573, GWHGASIY002104, GWHGASIY004294, GWHGASIY013733, GWHGASIY018394, GWHGASIY024468

MapMan bin: Protein modification > phosphorylation > AGC protein kinase superfamily > protein kinase (AGC-VII/NDR)
Identifier: 18.4.6.4
Parent bin: Protein modification > phosphorylation > AGC protein kinase superfamily
